Organism: Chaetops frenatus. Proteins placed by automatic annotation (unreviewed entries).

Sub-pathway: (S)-lactate from pyruvate
Step 1 of 1: L-lactate dehydrogenase (EC 1.1.1.27). Genes: Ldhb (CHAFRE_R08517, A0A7L3EQC4), Ldha (CHAFRE_R10801, A0A7L3ESG3)
  (S)-lactate + NAD(+) = pyruvate + NADH + H(+) [RHEA:23444]

Pathway: pyruvate fermentation to lactate (fermentation) in Chaetops frenatus.
